One subsystem of EMBL GEMs Wolbachia pipientis wPpe, a genome-scale metabolic model of Wolbachia pipientis wPpe: 14 reactions and 4 genes.
The model file names no subsystems; reactions are grouped by the subsystem or pathway that their identifiers have in BiGG, VMH, KEGG or MetaCyc, so a group may be only a fragment of its pathway.

1. Acetyl-CoA C-acyltransferase (hexanoyl-CoA) (r), EC 2.3.1.9
   Acetyl-CoA + Hexanoyl-CoA (n-C6:0CoA) <=> 3-Oxooctanoyl-CoA + CoA  (cytosol)

2. Acetyl-CoA C-acyltransferase (octanoyl-CoA) (r), EC 2.3.1.9
   Acetyl-CoA + Octanoyl-CoA (n-C8:0CoA) <=> 3-Oxodecanoyl-CoA + CoA  (cytosol)

3. Acetyl-CoA C-acyltransferase (dodecanoyl-CoA) (r), EC 2.3.1.9
   Acetyl-CoA + Dodecanoyl-CoA (n-C12:0CoA) <=> 3-Oxotetradecanoyl-CoA + CoA  (cytosol)

4. Acetyl-CoA carboxylase, EC 6.4.1.2
   Acetyl-CoA + ATP + Bicarbonate => ADP + H+ + Malonyl-CoA + Phosphate  (cytosol)

5. Malonyl-CoA-ACP transacylase, EC 2.3.1.86
   Acyl carrier protein + Malonyl-CoA <=> CoA + Malonyl-[acyl-carrier protein]  (cytosol)
   Genes: WP_070064750.1 or (WP_070064750.1 and WP_070065209.1)

6. Beta-ketoacyl-ACP synthase, EC 2.3.1.86
   Acetyl-ACP + H+ + Malonyl-[acyl-carrier protein] => Acyl carrier protein + Acetoacetyl-ACP + CO2  (cytosol)
   Genes: WP_070065180.1

7. Acetyl-CoA ACP transacylase, EC 2.3.1.86
   Acyl carrier protein + Acetyl-CoA <=> Acetyl-ACP + CoA  (cytosol)
   Genes: WP_070065180.1 or (WP_070065180.1 and WP_070065209.1)

8. Beta-ketoacyl-ACP synthase (2), EC 2.3.1.180
   Acetyl-CoA + H+ + Malonyl-[acyl-carrier protein] => Acetoacetyl-ACP + CO2 + CoA  (cytosol)
   Genes: WP_070065180.1

9. Malonyl-ACP decarboxylase, EC 4.1.1.87
   H+ + Malonyl-[acyl-carrier protein] => Acetyl-ACP + CO2  (cytosol)
   Genes: WP_070065180.1

10. Acyl-CoA dehydrogenase (hexanoyl-CoA), EC 1.3.99.3
   FAD + Hexanoyl-CoA (n-C6:0CoA) <=> FADH2 + Trans-Hex-2-enoyl-CoA  (cytosol)

11. 3-hydroxyacyl-CoA dehydratase (3-hydroxyhexanoyl-CoA), EC 4.2.1.74
   (S)-3-Hydroxyhexanoyl-CoA <=> H2O + Trans-Hex-2-enoyl-CoA  (cytosol)

12. 3-hydroxyacyl-CoA dehydrogenase (3-oxohexanoyl-CoA), EC 1.1.1.35
   3-Oxohexanoyl-CoA + H+ + NADH <=> (S)-3-Hydroxyhexanoyl-CoA + NAD+  (cytosol)

13. CDP-Diacylglycerol pyrophostatase (Ecoli)
   H2O + 0.02 CDPdiacylglycerol (E coli) => CMP + 2 H+ + 0.02 Phosphatidate (E.coli)  (cytosol)

14. CDP-Diacylglycerol synthetase (Ecoli)
   CTP + H+ + 0.02 Phosphatidate (E.coli) <=> Diphosphate + 0.02 CDPdiacylglycerol (E coli)  (cytosol)
   Genes: WP_070064932.1

Subsystem: Membrane Lipid Metabolism